MapMan bin: RNA > regulation of transcription > Zn-finger(CCHC);RNA > regulation of transcription
Species: Chlamydomonas reinhardtii
Database: MapMan bin assignment (MapMan 3, JGI v5.5)
Parent bin: RNA > regulation of transcription > Zn-finger(CCHC);RNA
Child terms with annotated genes: RNA > regulation of transcription > Zn-finger(CCHC);RNA > regulation of transcription > silencing group (1)

RNA > regulation of transcription > Zn-finger(CCHC);RNA > regulation of transcription > silencing group (1):
CHLRE_11g477850v5
